UDP-N-acetyl-alpha-D-glucosamine biosynthesis in Mycobacterium helveticum

Class: Nucleotide-sugar biosynthesis. Proteins placed by automatic annotation (unreviewed entries).

Sub-pathway: UDP-N-acetyl-alpha-D-glucosamine from N-acetyl-alpha-D-glucosamine 1-phosphate
Step 1 of 1: UDP-N-acetylglucosamine diphosphorylase (EC 2.7.7.23); glucosamine-1-phosphate N-acetyltransferase (EC 2.3.1.157). Genes: glmU (FPZ47_03060, A0A557Y019)
  N-acetyl-alpha-D-glucosamine 1-phosphate + UTP + H(+) = UDP-N-acetyl-alpha-D-glucosamine + diphosphate [RHEA:13509]
  alpha-D-glucosamine 1-phosphate + acetyl-CoA = N-acetyl-alpha-D-glucosamine 1-phosphate + CoA + H(+) [RHEA:13725]
